Zfp462
Organism: Rattus norvegicus (translated from human by orthology)
Evidence: text mining, prediction, high-throughput screens or automatic expansion of pathway diagrams; not curated as such by hand
Identifier: D3ZFG7

Text-mined or predicted regulation:
1. Transcription factors without a cited paper, each regulates transcription of Zfp462: A6HB98, A6HIJ2, A6IHU9, A6ILF7, A6IUK8, B0BMU5, Eomes, Fos, Hnf1b, Onecut1, Pdx1, Pgr, Smad3, Tp63, Zzz3 [ReMap, DoRothEA confidence D]; Atf2 [HOCOMOCO, ReMap, DoRothEA confidence C]; E2f4, Egr1, Gata2, Hnf4a, Runx1, Tfap2c [PAZAR, DoRothEA confidence D]; Foxa1 [JASPAR, PAZAR, DoRothEA confidence C]; Gata3 [PAZAR, ReMap, DoRothEA confidence B]; Zfp263 [ENCODE-proximal]